Organism: Peribacillus loiseleuriae. Proteins placed by automatic annotation (unreviewed entries).

Other members. Genes: AC625_19515 (A0A0K9GXM9), AC625_21215 (A0A0K9GYC8)

Pathway: hopanoid biosynthesis (secondary metabolite biosynthesis) in Peribacillus loiseleuriae.
